Organism: Dioscorea dumetorum
Source: MapMan bin assignment (PLAZA 5.0)

Insertase (2):
DDU351G0005, DDU613G0776

MapMan bin: Protein translocation > mitochondrion > inner mitochondrion membrane presequence-dependent insertion system
Identifier: 23.2.5
Parent bin: Protein translocation > mitochondrion
Child terms with annotated genes: Protein translocation > mitochondrion > inner mitochondrion membrane presequence-dependent insertion system > membrane insertase (Oxa1) (2)
